Organism: Sequoiadendron giganteum
Source: MapMan bin assignment (PLAZA 5.0)

Sensing and signalling (4):
SEGI_20140, SEGI_27942, SEGI_04819, SEGI_30301

Heat (5):
SEGI_19682, SEGI_00080, SEGI_29151, SEGI_18429, SEGI_34746

Cold (14):
SEGI_05267, SEGI_05893, SEGI_06552, SEGI_08360, SEGI_08808, SEGI_10286, SEGI_13634, SEGI_18086, SEGI_21724, SEGI_22962, SEGI_24371, SEGI_27851, SEGI_29432, SEGI_40891

MapMan bin: External stimuli response > temperature
Identifier: 26.4
Parent bin: External stimuli response
Child terms with annotated genes: External stimuli response > temperature > sensing and signalling (4); External stimuli response > temperature > heat response (5); External stimuli response > temperature > cold response (14)
